Formaldehyde assimilation via RuMP pathway in Methylomonas koyamae

Class: One-carbon metabolism. Proteins placed by automatic annotation (unreviewed entries).

Sub-pathway: D-fructose 6-phosphate from D-ribulose 5-phosphate and formaldehyde
Step 1 of 2: 3-hexulose-6-phosphate synthase (EC 4.1.2.43). Genes: A1355_08830 (A0A177NG15), A1355_18350 (A0A177PAA4)
  D-ribulose 5-phosphate + formaldehyde = D-arabino-hex-3-ulose 6-phosphate [RHEA:25201]
